Organism: Siphonobacter curvatus. Proteins placed by automatic annotation (unreviewed entries).

Sub-pathway: L-leucine from 3-methyl-2-oxobutanoate
Step 2 of 4: 3-isopropylmalate dehydratase (EC 4.2.1.33). Genes: leuD (C5O19_23215, A0A2S7IFS7), leuC (C5O19_23220, A0A2S7IFX4)
  (2R,3S)-3-isopropylmalate = (2S)-2-isopropylmalate [RHEA:32287]
Step 3 of 4: 3-isopropylmalate dehydrogenase (EC 1.1.1.85). Genes: leuB (C5O19_23210, A0A2S7IG03)
  (2R,3S)-3-isopropylmalate + NAD(+) = 4-methyl-2-oxopentanoate + CO2 + NADH [RHEA:32271]
Step 4 of 4: branched-chain-amino-acid transaminase (EC 2.6.1.42). Genes: C5O19_06365 (A0A2S7ING9)
  L-leucine + 2-oxoglutarate = 4-methyl-2-oxopentanoate + L-glutamate [RHEA:18321]
  L-isoleucine + 2-oxoglutarate = (S)-3-methyl-2-oxopentanoate + L-glutamate [RHEA:24801]
  L-valine + 2-oxoglutarate = 3-methyl-2-oxobutanoate + L-glutamate [RHEA:24813]

Pathway: L-leucine biosynthesis (amino-acid biosynthesis) in Siphonobacter curvatus.
